A KEGG organism pathway
Organism: Caulobacter henricii (Prokaryotes > Bacteria > Alphaproteobacteria > Caulobacter)
The steps and any description are KEGG's general ones. This genome's genes are matched to them by orthology.

Reaction sequence 1 (genes listed for only part of it):
(1) Hydroxyproline <=> cis-4-Hydroxy-D-proline (R03296, EC 5.1.1.8). Catalysed by 4-hydroxyproline epimerase: AQ619_05625.
(2) cis-4-Hydroxy-D-proline => 1-Pyrroline-4-hydroxy-2-carboxylate. Reaction R11428. No gene is listed for this step.
(3) 1-Pyrroline-4-hydroxy-2-carboxylate => 2,5-Dioxopentanoate. 1-Pyrroline-4-hydroxy-2-carboxylate + H2O <=> 2,5-Dioxopentanoate + Ammonia (R02280, EC 3.5.4.22). Catalysed by 1-pyrroline-4-hydroxy-2-carboxylate deaminase: AQ619_05620.
(4) 2,5-Dioxopentanoate => 2-Oxoglutarate. Reaction R00264. No gene is listed for this step.

Further reactions:
- D-Ornithine <=> 5-Amino-2-oxopentanoic acid. D-Ornithine + 2-Oxo acid <=> 5-Amino-2-oxopentanoic acid + D-Amino acid (R02459, EC 2.6.1.21). Catalysed by D-alanine transaminase: AQ619_08825.
- D-Arginine <=> 5-Guanidino-2-oxopentanoate. D-Arginine + 2-Oxo acid <=> 5-Guanidino-2-oxopentanoate + D-Amino acid (R02924, EC 2.6.1.21). Catalysed by D-alanine transaminase: AQ619_08825.
- L-Arginine <=> D-Arginine (R00567, EC 5.1.1.10). Catalysed by amino-acid racemase: AQ619_15355.
- L-Alanine <=> D-Alanine (R00401, EC 5.1.1.1). Catalysed by alanine racemase: AQ619_08120.
- D-Alanine <=> Pyruvate. D-Alanine + 2-Oxoglutarate <=> Pyruvate + D-Glutamate (R01148, EC 2.6.1.21). Catalysed by D-alanine transaminase: AQ619_08825.
- D-Alanine => D-Alanyl-D-alanine. ATP + 2 D-Alanine <=> ADP + Orthophosphate + D-Alanyl-D-alanine (R01150, EC 6.3.2.4). Catalysed by D-alanine-D-alanine ligase: AQ619_12015.
- D-Alanine <=> Pyruvate. D-Amino acid + Pyruvate <=> 2-Oxo acid + D-Alanine (R01344, EC 2.6.1.21). Catalysed by D-alanine transaminase: AQ619_08825.
- L-Aspartate <=> D-Aspartate (R00491, EC 5.1.1.13). Catalysed by aspartate racemase: AQ619_11485.
- L-Glutamine <=> D-Glutamine (R00579, EC 5.1.1.10). Catalysed by amino-acid racemase: AQ619_15355.
- D-Glutamine => D-Glutamate. D-Glutamine + H2O <=> D-Glutamate + Ammonia (R01579, EC 3.5.1.2). Catalysed by glutaminase: AQ619_15935; phosphoribosylformylglycinamidine synthase subunit PurQ / glutaminase: AQ619_05350.
- D-Glutamate => UDP-N-acetylmuramoyl-L-alanyl-D-glutamate. ATP + UDP-N-acetylmuramoyl-L-alanine + D-Glutamate <=> ADP + Orthophosphate + UDP-N-acetylmuramoyl-L-alanyl-D-glutamate (R02783, EC 6.3.2.9). Catalysed by UDP-N-acetylmuramoylalanine--D-glutamate ligase: murD (AQ619_04760).
- N-Acetyl-D-glutamate <=> N-Acetyl-L-glutamate (R13097, EC 5.1.1.25). Catalysed by L-Ala-D/L-Glu epimerase / N-acetyl-D-glutamate racemase: AQ619_14405.
- L-Glutamate <=> D-Glutamate (R00260, EC 5.1.1.3). Catalysed by glutamate racemase: AQ619_17715.
- L-Serine <=> D-Serine (R00589, EC 5.1.1.10). Catalysed by amino-acid racemase: AQ619_15355.
- L-Ornithine <=> D-Ornithine (R00672, EC 5.1.1.10). Catalysed by amino-acid racemase: AQ619_15355.
- D-Phenylalanine <=> Phenylpyruvate. D-Phenylalanine + 2-Oxoglutarate <=> Phenylpyruvate + D-Glutamate (R01582, EC 2.6.1.21). Catalysed by D-alanine transaminase: AQ619_08825.
- L-Cysteine <=> D-Cysteine (R00903, EC 5.1.1.10). Catalysed by amino-acid racemase: AQ619_15355.
- LL-2,6-Diaminoheptanedioate <=> meso-2,6-Diaminoheptanedioate (R02735, EC 5.1.1.7). Catalysed by diaminopimelate epimerase: AQ619_17635.
- meso-2,6-Diaminoheptanedioate => L-Lysine. meso-2,6-Diaminoheptanedioate <=> L-Lysine + CO2 (R00451, EC 4.1.1.20). Catalysed by diaminopimelate decarboxylase: AQ619_10765.
- L-Lysine <=> D-Lysine (R00460, EC 5.1.1.10). Catalysed by amino-acid racemase: AQ619_15355.
- D-Lysine => 6-Amino-2-oxohexanoate. D-Lysine + 2-Oxo acid <=> 6-Amino-2-oxohexanoate + D-Amino acid (R02851, EC 2.6.1.21). Catalysed by D-alanine transaminase: AQ619_08825.

Compounds on the reference map, across all species:
Pyruvate; L-Glutamate; 2-Oxoglutarate; Oxaloacetate; Glycine; L-Alanine; L-Lysine; L-Aspartate; L-Arginine; L-Glutamine; L-Serine; L-Methionine; L-Ornithine; L-Phenylalanine; Acetaldehyde; L-Cysteine; D-Alanine; Putrescine; L-Histidine; L-Proline; Phenylpyruvate; L-Threonine; D-Glutamate; D-Aspartate; 5-Aminopentanoate; 2,5-Dioxopentanoate; D-Ornithine; N-Acetyl-L-glutamate; LL-2,6-Diaminoheptanedioate; meso-2,6-Diaminoheptanedioate; UDP-N-acetylmuramoyl-L-alanyl-D-glutamate; D-Lysine; D-Serine; D-Proline; D-Arginine; D-Cysteine; D-Glutamine; D-Threonine; D-Methionine; D-Alanyl-D-alanine; 5-Amino-2-oxopentanoic acid; Hydroxyproline; 4-Methylthio-2-oxobutanoic acid; Bacitracin; Cadaverine; D-Lombricine; 5-Oxo-D-proline; D-Phenylalanine; N-Phospho-D-lombricine; 6-Amino-2-oxohexanoate; 2-Amino-4-oxopentanoic acid; cis-4-Hydroxy-D-proline; 1-Pyrroline-2-carboxylate; 5-Guanidino-2-oxopentanoate; 5-D-Glutamyl-D-glutamyl-peptide; (2R,4S)-2,4-Diaminopentanoate; O-D-Alanyl-poly(ribitol phosphate); 1-Pyrroline-4-hydroxy-2-carboxylate; D-Alanyl-alanyl-poly(glycerolphosphate); (2R,5S)-2,5-Diaminohexanoate; N-Acetyl-D-phenylalanine; 2-Amino-5-oxohexanoate; Linatine; 2-Oxo-4-hydroxy-5-aminovalerate; Pyrrole-2-carboxylate; D-Histidine; Staphylopine; (2S)-2-Amino-4-{[(1R)-1-carboxy-2-(1H-imidazol-4-yl)ethyl]amino}butanoate; N-Acetyl-D-glutamate

This pathway is D-Amino acid metabolism - Caulobacter henricii.
KEGG pathway chq00470
Class: Metabolism > Metabolism of other amino acids

Related pathways:
- Glycolysis / Gluconeogenesis; Citrate cycle (TCA cycle); Alanine, aspartate and glutamate metabolism; Glycine, serine and threonine metabolism; Cysteine and methionine metabolism; Lysine biosynthesis; Lysine degradation; Arginine and proline metabolism; Histidine metabolism; Phenylalanine metabolism; Peptidoglycan biosynthesis; Pyruvate metabolism
